Pyridoxine 5'-phosphate biosynthesis in Pseudohaliea rubra DSM 19751

Class: Cofactor biosynthesis. Proteins placed by automatic annotation (unreviewed entries).

Sub-pathway: pyridoxine 5'-phosphate from D-erythrose 4-phosphate
Step 2 of 5: 4-phosphoerythronate dehydrogenase (EC 1.1.1.290). Genes: pdxB (HRUBRA_01831, A0A095VPP9)
  4-phospho-D-erythronate + NAD(+) = (R)-3-hydroxy-2-oxo-4-phosphooxybutanoate + NADH + H(+) [RHEA:18829]
Step 3 of 5: phosphoserine transaminase (EC 2.6.1.52). Genes: serC (HRUBRA_00013, A0A095VW91)
  4-(phosphooxy)-L-threonine + 2-oxoglutarate = (R)-3-hydroxy-2-oxo-4-phosphooxybutanoate + L-glutamate [RHEA:16573]
  O-phospho-L-serine + 2-oxoglutarate = 3-phosphooxypyruvate + L-glutamate [RHEA:14329]
Step 5 of 5: pyridoxine 5'-phosphate synthase (EC 2.6.99.2). Genes: pdxJ (HRUBRA_00030, A0A095VVG1)
  3-amino-2-oxopropyl phosphate + 1-deoxy-D-xylulose 5-phosphate = pyridoxine 5'-phosphate + phosphate + 2 H2O + H(+) [RHEA:15265]
